# Non-homologous end-joining - Paenibacillus durus
KEGG pathway pdu03450
Organism: Paenibacillus durus (Prokaryotes > Bacteria > Bacilli > Paenibacillus)
Genes are placed on KEGG's reference pathway by orthology. The organism may not use every step.
Class: Genetic Information Processing > Replication and repair

Genes:
  PDUR_06240: DNA repair protein [K10979]
  PDUR_06230: DNA polymerase [K01971; EC 6.5.1.1]
  PDUR_06235: DNA ligase [K01971; EC 6.5.1.1]
